A KEGG organism pathway
Organism: Oncorhynchus mykiss (rainbow trout) (Eukaryotes > Animals > Fishes > other Teleostei)
Derived from the reference map by orthology, which does not show that the pathway is active here.

[Interactions and regulation (reference wiring, genes placed by orthology)]
* The complex of eea1/110497706 [EEA1] + rab5ab group (rab5ab, rab5c, 110496594 [RAB5A], 110487983 [RAB5A], 110488005 [RAB5A], 110501847 [RAB5B], 110528235 [RAB5B], 110520232 [RAB5B], 110491689 [RAB5C], 110486260 [RAB5C]) binds 110500468 [PIK3C3].
* The complex of dync1h1 group (dync1h1, dync2h1, dync1i1, dync1i2a, dync1i1a, dync1li1, dync1li2, 110501457 [DYNC1I], 110508447 [DYNC1I], 110530665 [DYNC1I], 110488015 [DYNC1I], 110535576 [DYNC1LI], 110490494 [DYNC1LI], 110526283 [DYNC1LI]) + 110527948 [RAB7A] group (110527948 [RAB7A], 110528142 [RAB7A], zgc:100918, 110536016 [RAB7A], 110523424 [RAB7A], 110494293 [RAB7A], 110494516 [RAB7A]) + rilp/110503847 [RILP] binds the complex of 110501958 [TUBA] group (110501958 [TUBA], 110501960 [TUBA], 110501961 [TUBA], 110495535 [TUBA], 110495550 [TUBA], 110495555 [TUBA], 110495565 [TUBA], 110528227 [TUBA], 110528228 [TUBA], 110528229 [TUBA], 110509613 [TUBA], 110536909 [TUBA], 110536916 [TUBA], 100136736 [TUBA], 110511912 [TUBA], 110497829 [TUBA], 110513696 [TUBA], 110492025 [TUBA], 110492026 [TUBA], 110532526 [TUBA], 110532640 [TUBA], 110532642 [TUBA], 110494203 [TUBA], 110494204 [TUBA], 110494205 [TUBA], 110527229 [TUBA]) + tubb6 group (tubb6, tubb4ba, tubb2b, 110527571 [TUBB], 110488363 [TUBB], 110488724 [TUBB], 110494765 [TUBB], 110508636 [TUBB], 110535575 [TUBB], 110495958 [TUBB], 110502655 [TUBB], 110535859 [TUBB], 110496215 [TUBB], 110503837 [TUBB], 110530425 [TUBB], 110504922 [TUBB], 110485735 [TUBB], 110538666 [TUBB], 110538667 [TUBB], 110486714 [TUBB], 110486715 [TUBB], 110506599 [TUBB], 110526471 [TUBB]).
* 110501958 [TUBA] group binds tubb6 group.

[Genes]
* vamp3 (110528034): vesicle-associated membrane protein 3 [K13505]
* 110496715: syntaxin-12 isoform X1 [K13813]
* 110512078: syntaxin-12 isoform X4 [K13813]
* 110538932: syntaxin-12 isoform X1 [K13813]
* stx12 (110487877): syntaxin-12 [K13813]
* 110529543: syntaxin-7 [K08488]
* stx7 (100305254): Syntaxin-7 [K08488]
* actb2 (100135845): actin beta [K05692]
* 110512094: actin, cytoplasmic 1 [K05692]
* 110512994: actin, cytoplasmic 1 [K05692]
* 110517977: actin, cytoplasmic 1 [K05692]
* 110538621: coronin-1A [K13882]
* 110486661: coronin-1A [K13882]
* 110528472: syntaxin-18 [K08492]
* stx18 (110493983): syntaxin-18 [K08492]
* 110521492: vesicle-trafficking protein SEC22b-B [K08517]
* 110508985: vesicle-trafficking protein SEC22b-B [K08517]
* 110530065: vesicle-trafficking protein SEC22b-B [K08517]
* sec22bb (100305345): SEC22 homolog B, vesicle trafficking protein b precursor [K08517]
* 118946544: MHC class I antigen [K06751]
* 110501897: MHC class I antigen [K06751]
* 110508877: MHC class I antigen [K06751]
* 110496224: MHC class I antigen [K06751]
* 110496241: MHC class I antigen [K06751]
* 110496247: major histocompatibility complex class I-related gene protein isoform X1 [K06751]
* 110503157: MHC class I antigen [K06751]
* 118936567: MHC class I antigen [K06751]
* 110488326: MHC class I antigen [K06751]
* 110488327: H-2 class I histocompatibility antigen, Q10 alpha chain isoform X2 [K06751]
* 110488340: MHC class I antigen [K06751]
* 110488352: MHC class I antigen [K06751]
* 110488353: MHC class I antigen [K06751]
* 110488354: MHC class I antigen [K06751]
* 110535585: MHC class II antigen [K06752]
* 110490504: MHC class II antigen [K06752]
* 110490516: MHC class II antigen [K06752]
* oncmyk-dbb (100500795): MHC class II beta chain precursor [K06752]
* 110537685: MHC class II antigen [K06752]
* 110537686: MHC class II antigen [K06752]
* 110485516: MHC class II antigen [K06752]
* 110515374: MHC class II antigen [K06752]
* 110516895: MHC class II antigen [K06752]
* 118940033: MHC class II antigen [K06752]
* 110494409: MHC class II antigen [K06752]
* 110496594: ras-related protein Rab-5A [K07887]
* rab5ab (110515550): ras-related protein Rab-5A [K07887]
* 110487983: ras-related protein Rab-5A [K07887]
* 110488005: ras-related protein Rab-5A [K07887]
* 110501847: ras-related protein Rab-5B [K07888]
* 110528235: ras-related protein Rab-5B [K07888]
* 110520232: ras-related protein Rab-5B [K07888]
* 110491689: ras-related protein Rab-5C [K07889]
* rab5c (110538189): ras-related protein Rab-5C isoform X2 [K07889]
* 110486260: ras-related protein Rab-5C [K07889]
* eea1 (110522699): early endosome antigen 1 isoform X1 [K12478]
* 110497706: early endosome antigen 1 isoform X1 [K12478]
* 110500468: phosphatidylinositol 3-kinase catalytic subunit type 3 isoform X1 [K00914; EC 2.7.1.137]
* tfr1a (110509090): transferrin receptor 1a [K06503]
* tfr1b (110535367): transferrin receptor 1b [K06503]
* 100653457: transferrin receptor protein 1 isoform X1 [K06503]
* hgs (110538839): hepatocyte growth factor-regulated tyrosine kinase substrate isoform X1 [K12182]
* 110539185: LOW QUALITY PROTEIN: hepatocyte growth factor-regulated tyrosine kinase substrate [K12182]
* atp6v1ab (110535360): V-type proton ATPase catalytic subunit A [K02145; EC 7.1.2.2]
* 110489677: V-type proton ATPase catalytic subunit A [K02145; EC 7.1.2.2]
* 110510077: V-type proton ATPase catalytic subunit A [K02145; EC 7.1.2.2]
* 110534093: V-type proton ATPase catalytic subunit A isoform X1 [K02145; EC 7.1.2.2]
* atp6v1b2a (110528102): V-type proton ATPase subunit B, kidney isoform [K02147]
* atp6v1b2b (110509654): V-type proton ATPase subunit B, brain isoform [K02147]
* 100136607: V-type ATPase B subunit [K02147]
* 110511341: V-type proton ATPase subunit C 1-A [K02148]
* 110485500: V-type proton ATPase subunit C 1-A [K02148]
* 110522556: V-type proton ATPase subunit D [K02149]
* 110529770: V-type proton ATPase subunit D [K02149]
* 110490415: V-type proton ATPase subunit E 1 [K02150]
* 110498193: V-type proton ATPase subunit E 1 [K02150]
* 110500067: V-type proton ATPase subunit E 1 [K02150]
* atp6v1f (110490208): V-type proton ATPase subunit F [K02151]
* vatf (100301716): Vacuolar ATP synthase subunit F [K02151]
* atp6v1g1 (110509681): V-type proton ATPase subunit G 1 [K02152]
* vatg1 (100305271): Vacuolar ATP synthase subunit G 1 [K02152]
* 110504600: V-type proton ATPase subunit e 1 isoform X2 [K02153]
* atpv0e2 (110485583): V-type proton ATPase subunit e 2 [K02153]
* atp6v0e2 (110485584): V-type proton ATPase subunit e 2-like [K02153]
* 110533334: V-type proton ATPase subunit e 1 [K02153]
* 118938718: V-type proton ATPase subunit e 1-like [K02153]
* 110488719: V-type proton ATPase 116 kDa subunit a3 isoform X1 [K02154]
* 110509909: V-type proton ATPase 116 kDa subunit a2 isoform X1 [K02154]
* 110536098: V-type proton ATPase 116 kDa subunit a2 [K02154]
* 110536549: V-type proton ATPase 116 kDa subunit a-like [K02154]
* 110523699: V-type proton ATPase 116 kDa subunit a2 isoform X1 [K02154]
* 110497434: V-type proton ATPase 116 kDa subunit a3 [K02154]
* 110504437: V-type proton ATPase 116 kDa subunit a3 isoform X1 [K02154]
* 110491694: V-type proton ATPase 116 kDa subunit a1 isoform X1 [K02154]
* 110538197: V-type proton ATPase 116 kDa subunit a1 isoform X1 [K02154]
* 110486264: V-type proton ATPase 116 kDa subunit a1 isoform X1 [K02154]
* 110525727: V-type proton ATPase 116 kDa subunit a2 isoform X1 [K02154]
* tcirg1a (110533177): LOW QUALITY PROTEIN: V-type proton ATPase 116 kDa subunit a3 [K02154]
* 118944433: V-type proton ATPase subunit d 1 [K02146]
* 110530063: V-type proton ATPase subunit d 1 [K02146]
* atp6v0d1 (110512666): V-type proton ATPase subunit d 1 [K02146]
* atp6v1h (110509182): V-type proton ATPase subunit H isoform X1 [K02144]
* 110531054: V-type proton ATPase subunit H isoform X1 [K02144]
* 110521926: V-type proton ATPase 16 kDa proteolipid subunit [K02155]
* atp6v0cb (100301811): ATPase H+ transporting V0 subunit cb [K02155]
* atp6v0ca (110537888): ATPase H+ transporting V0 subunit ca [K02155]
* 110498798: V-type proton ATPase 16 kDa proteolipid subunit [K02155]
* atp6v0b (110508730): V-type proton ATPase 21 kDa proteolipid subunit [K03661]
* atp6v0b (110530320): V-type proton ATPase 21 kDa proteolipid subunit [K03661]
* 110512774: V-type proton ATPase subunit S1 [K03662]
* 110492046: V-type proton ATPase subunit S1 [K03662]
* 110532624: V-type proton ATPase subunit S1 [K03662]
* 110532877: V-type proton ATPase subunit S1-like isoform X1 [K03662]
* 110527948: ras-related protein rab7 [K07897; EC 3.6.5.2]
* 110528142: ras-related protein rab7 [K07897; EC 3.6.5.2]
* zgc:100918 (110509643): ras-related protein rab7 [K07897; EC 3.6.5.2]
* 110536016: ras-related protein Rab-7a isoform X1 [K07897; EC 3.6.5.2]
* 110523424: ras-related protein rab7 [K07897; EC 3.6.5.2]
* 110494293: ras-related protein rab7 [K07897; EC 3.6.5.2]
* 110494516: ras-related protein rab7 [K07897; EC 3.6.5.2]
* 110503847: RILP-like protein 1 [K13883]
* rilp (110507679): RILP-like protein 1 isoform X1 [K13883]
* dync1h1 (110498395): cytoplasmic dynein 1 heavy chain 1 isoform X1 [K10413]
* dync2h1 (110503411): cytoplasmic dynein 2 heavy chain 1 isoform X1 [K10414]
* 110501457: dynein, cytoplasmic 1, intermediate chain 2a isoform X1 [K10415]
* 110508447: dynein, cytoplasmic 1, intermediate chain 2a isoform X1 [K10415]
* 110530665: dynein, cytoplasmic 1, intermediate chain 2a isoform X1 [K10415]
* dync1i1 (110506301): cytoplasmic dynein 1 intermediate chain 1 isoform X1 [K10415]
* dync1i2a (110520102): dynein, cytoplasmic 1, intermediate chain 2a isoform X1 [K10415]
* 110488015: cytoplasmic dynein 1 intermediate chain 1 isoform X1 [K10415]
* dync1i1a (118940999): LOW QUALITY PROTEIN: cytoplasmic dynein 1 intermediate chain 1 [K10415]
* 110535576: cytoplasmic dynein 1 light intermediate chain 1 [K10416]
* dync1li1 (110496540): cytoplasmic dynein 1 light intermediate chain 1 isoform X1 [K10416]
* 110490494: cytoplasmic dynein 1 light intermediate chain 1 isoform X1 [K10416]
* dync1li2 (110506345): cytoplasmic dynein 1 light intermediate chain 2 isoform X1 [K10416]
* 110526283: cytoplasmic dynein 1 light intermediate chain 2 isoform X1 [K10416]
* 110501958: tubulin alpha chain [K07374]
* 110501960: tubulin alpha chain [K07374]
* 110501961: tubulin alpha chain isoform X1 [K07374]
* 110495535: tubulin alpha chain isoform X1 [K07374]
* 110495550: tubulin alpha chain-like isoform X1 [K07374]
* 110495555: tubulin alpha-1A chain [K07374]
* 110495565: tubulin alpha chain-like isoform X1 [K07374]
* 110528227: tubulin alpha-1C chain [K07374]
* 110528228: tubulin alpha chain [K07374]
* 110528229: tubulin alpha-1 chain-like isoform X1 [K07374]
* 110509613: tubulin alpha chain, testis-specific-like [K07374]
* 110536909: tubulin alpha-8 chain [K07374]
* 110536916: tubulin alpha-8 chain [K07374]
* 100136736: tubulin alpha chain, testis-specific [K07374]
* 110511912: tubulin alpha chain [K07374]
* 110497829: tubulin alpha chain [K07374]
* 110513696: tubulin alpha chain-like [K07374]
* 110492025: tubulin alpha chain [K07374]
* 110492026: tubulin alpha-1B chain-like [K07374]
* 110532526: tubulin alpha-8 chain [K07374]
* 110532640: tubulin alpha-1C chain [K07374]
* 110532642: tubulin alpha chain [K07374]
* 110494203: tubulin alpha chain [K07374]
* 110494204: tubulin alpha chain [K07374]
* 110494205: tubulin alpha-1C chain [K07374]
* 110527229: tubulin alpha chain isoform X1 [K07374]
* 110527571: tubulin beta-4B chain [K07375]
* 110488363: tubulin beta chain [K07375]
* 110488724: tubulin beta-4B chain [K07375]
* 110494765: tubulin beta-6 chain [K07375]
* 110508636: tubulin beta-2A chain [K07375]
* 110535575: tubulin beta-5 chain isoform X1 [K07375]
* 110495958: tubulin beta-4B chain [K07375]
* 110502655: tubulin beta chain-like [K07375]
* 110535859: tubulin beta-1 chain [K07375]
* tubb6 (110490005): tubulin beta-5 chain [K07375]
* 110496215: tubulin beta chain [K07375]
* tubb4ba (110523237): beta-tubulin family protein [K07375]
* 110503837: tubulin beta chain [K07375]
* 110530425: tubulin beta-2A chain isoform X1 [K07375]
* 110504922: tubulin beta-4B chain [K07375]
* 110485735: tubulin beta chain-like [K07375]
* 110538666: tubulin beta-4B chain [K07375]
* 110538667: tubulin beta-4B chain [K07375]
* tubb2b (110525484): tubulin beta-1 chain [K07375]
* 110486714: tubulin beta-4B chain [K07375]
* 110486715: tubulin beta-4B chain-like [K07375]
* 110506599: tubulin beta-3 chain [K07375]
* 110526471: tubulin beta-3 chain [K07375]
* lamp1a (110513718): lysosome-associated membrane glycoprotein 1 [K06528]
* lamp2 (110505175): lysosome-associated membrane glycoprotein 2 isoform X1 [K06528]
* 110520557: lysosome-associated membrane glycoprotein 1 [K06528]
* 110501332: lysosome-associated membrane glycoprotein 1 [K06528]
* 110527165: lysosome-associated membrane glycoprotein 1 [K06528]
* 110501832: 1-phosphatidylinositol 3-phosphate 5-kinase isoform X1 [K00921; EC 2.7.1.150]
* 110520241: 1-phosphatidylinositol 3-phosphate 5-kinase isoform X1 [K00921; EC 2.7.1.150]
* m6pr (110509143): cation-dependent mannose-6-phosphate receptor isoform X1 [K10089]
* 110537283: cation-dependent mannose-6-phosphate receptor [K10089]
* 110535113: nitric oxide synthase, brain isoform X1 [K13240; EC 1.14.13.39]
* nos1 (100136347): nitric oxide synthase, brain isoform X1 [K13240; EC 1.14.13.39]
* 110509901: eosinophil peroxidase [K10789; EC 1.11.2.2]
* cts12 (110521526): cathepsin L1 [K01365; EC 3.4.22.15]
* ctsla (100135965): cathepsin La precursor [K01365; EC 3.4.22.15]
* 110522950: cathepsin L1-like isoform X1 [K01365; EC 3.4.22.15]
* 110504181: cathepsin 7-like [K01365; EC 3.4.22.15]
* 110523893: cathepsin L1-like isoform X1 [K01365; EC 3.4.22.15]
* 110523894: cathepsin L1-like isoform X1 [K01365; EC 3.4.22.15]
* 110523896: cathepsin L1 [K01365; EC 3.4.22.15]
* catl (100305208): Cathepsin L precursor [K01365; EC 3.4.22.15]
* 110498160: cathepsin L1 [K01365; EC 3.4.22.15]
* 110515925: cathepsin L1-like [K01365; EC 3.4.22.15]
* 110493171: cathepsin L1-like [K01365; EC 3.4.22.15]
* 110519245: cathepsin L1-like isoform X1 [K01365; EC 3.4.22.15]
* 100136261: cathepsin S [K01368; EC 3.4.22.27]
* ctss2.1 (110487241): cathepsin S [K01368; EC 3.4.22.27]
* 110527938: protein transport protein Sec61 subunit alpha [K10956]
* 110528150: protein transport protein Sec61 subunit alpha-like [K10956]
* 100135961: protein transport protein Sec61 subunit alpha isoform B [K10956]
* 100136621: protein transport protein Sec61 subunit alpha isoform A [K10956]
* sec61b (110508208): protein transport protein Sec61 subunit beta [K09481]
* 110508220: protein transport protein Sec61 subunit beta [K09481]
* sec61g (110489588): protein transport protein Sec61 subunit gamma [K07342]
* sc61g (100301859): transport protein SEC61 subunit gamma [K07342]
* 110530371: protein transport protein Sec61 subunit gamma [K07342]
* tap1 (110487866): antigen peptide transporter 1 [K05653; EC 7.4.2.14]
* tap2t (100135858): transporter associated with antigen processing, subunit type t, teleost specific [K05654; EC 7.4.2.14]
* 110496230: antigen peptide transporter 2 [K05654; EC 7.4.2.14]
* 110488345: antigen peptide transporter 2 [K05654; EC 7.4.2.14]
* calr (110521567): calreticulin [K08057]
* 110508839: calreticulin [K08057]
* calr3a (100136202): calreticulin [K08057]
* 110530192: calreticulin [K08057]
* 110524201: calreticulin [K08057]
* calr3b (110530795): calreticulin 3b [K08057]
* 110488909: calnexin isoform X2 [K08054]
* si:ch211-274f20.2 (110504454): calnexin [K08054]
* canx (110505104): calnexin isoform X2 [K08054]
* 110503800: high affinity immunoglobulin gamma Fc receptor I isoform X1 [K06498]
* 110507636: high affinity immunoglobulin gamma Fc receptor I [K06498]
* c1r (100136073): complement C1r subcomponent precursor [K01330; EC 3.4.21.41]
* 110503568: complement C1r subcomponent [K01330; EC 3.4.21.41]
* itgam.1 (110491788): integrin alpha-X isoform X1 [K06461]
* 110501577: integrin beta-2 isoform X1 [K06464]
* cd18 (100136144): CD18 protein precursor [K06464]
* 110489008: complement C3-like [K03990]
* 110489018: complement C3-like [K03990]
* 110489027: complement C3-like [K03990]
* 100135918: complement C3-like isoform X1 [K03990]
* c3-3 (100136952): complement C3-like [K03990]
* 110530587: complement C3-like [K03990]
* 110517348: complement C3-like [K03990]
* 118939581: complement C3-like [K03990]
* 110498122: collectin-11 isoform X1 [K10066]
* colec11 (110505313): collectin-11 isoform X1 [K10066]
* 110535009: collectin-12 [K10062]
* 100136716: collectin-12 isoform X2 [K10062]
* 100301641: mannan-binding lectin H1 precursor [K03991]
* 110501956: integrin alpha-V isoform X1 [K06487]
* 110522711: integrin alpha-V [K06487]
* 110537004: integrin alpha-2 [K06481]
* 110523919: integrin alpha-2 [K06481]
* 110528502: integrin alpha-5 [K06484]
* itga5 (110492096): integrin alpha-5 [K06484]
* 110532566: integrin alpha-5 [K06484]
* 110493946: integrin alpha-5 [K06484]
* 110508785: integrin beta-1 [K05719]
* 110530238: integrin beta-1 isoform X1 [K05719]
* 110490033: integrin beta-1 isoform X1 [K05719]
* 110535543: integrin beta-1 [K05719]
* 118936350: integrin beta-1-like [K05719]
* 110491676: integrin beta-3 isoform X2 [K06493]
* 110538161: integrin beta-3 [K06493]
* 110486231: integrin beta-3 [K06493]
* 110501818: integrin beta-5 isoform X1 [K06588]
* itgb5 (110520257): integrin beta-5 [K06588]
* thbs1b (110522588): thrombospondin-1 isoform X1 [K16857]
* 110529176: thrombospondin-1 [K16857]
* 110497949: thrombospondin-1 [K16857]
* 110505508: thrombospondin-1 [K16857]
* 118963985: thrombospondin-3a-like [K04659]
* thbs3b (110496347): thrombospondin-3b [K04659]
* 110503016: thrombospondin-2 isoform X1 [K04659]
* 110523890: thrombospondin-4-B [K04659]
* 110537036: thrombospondin-4-B [K04659]
* 110513063: thrombospondin-3a isoform X1 [K04659]
* 110524151: thrombospondin-4 isoform X1 [K04659]
* 110514389: thrombospondin-2 [K04659]
* 110486192: thrombospondin-3a [K04659]
* thbs2a (110499329): thrombospondin-2 isoform X1 [K04659]
* thbs4a (110525779): thrombospondin-4-B [K04659]
* 110518782: thrombospondin-2 [K04659]
* comp (110494142): cartilage oligomeric matrix protein [K04659]
* 110488229: thrombospondin-3b [K04659]
* tlr2 (100750259): toll-like receptor 2 [K10159]
* 110514733: toll-like receptor 2 type-2 [K10159]
* tlr18 (110487251): toll-like receptor 18 [K10159]
* 110508265: macrophage mannose receptor 1 isoform X1 [K06560]
* 110508267: macrophage mannose receptor 1 [K06560]
* 110528811: secretory phospholipase A2 receptor-like [K06560]
* 110489948: macrophage mannose receptor 1 [K06560]
* 110489949: macrophage mannose receptor 1 isoform X2 [K06560]
* 110536912: macrophage mannose receptor 1 [K06560]
* 110497101: secretory phospholipase A2 receptor isoform X1 [K06560]
* 110485159: C-type mannose receptor 2 [K06560]
* 110538158: C-type mannose receptor 2 [K06560]
* 110523178: CD209 antigen-like protein C [K06563]
* 110513002: CD209 antigen-like protein B isoform X1 [K06563]
* cd209a (101268958): CD209 antigen-like protein A [K06563]
* 110517443: CD209 antigen-like protein C [K06563]
* 110519670: CD209 antigen-like protein E isoform X1 [K06563]
* 118936797: C-type lectin domain family 4 member M-like [K06563]
* 118936848: CD209 antigen-like protein C [K06563]
* 118936941: CD209 antigen-like protein E isoform X1 [K06563]
* 110501689: macrophage receptor MARCO isoform X1 [K13884]
* marco (110520391): macrophage receptor MARCO [K13884]
* 100136324: scavenger receptor class B member 1 isoform X1 [K13885]
* 110523398: scavenger receptor class B member 1 isoform X1 [K13885]
* 110490485: platelet glycoprotein 4 isoform X1 [K06259]
* 110499981: platelet glycoprotein 4 [K06259]
* cyba (100301566): cytochrome b558 alpha-subunit [K08009]
* gp91phox (100329199): NADPH oxidase 1 [K21421; EC 1.-.-.-]
* 118936247: cytochrome b-245 heavy chain-like [K21421; EC 1.-.-.-]
* 110502935: ras-related C3 botulinum toxin substrate 1 [K04392]
* rac1 (100301844): ras-related C3 botulinum toxin substrate 1 [K04392]
* 110538756: ras-related C3 botulinum toxin substrate 1 isoform X1 [K04392]
* 110486794: ras-related C3 botulinum toxin substrate 1 isoform X1 [K04392]
* p47phox (110537696): NADPH oxidase cytosolic protein p47phox [K08011]
* ncf1 (110533447): neutrophil cytosol factor 1 isoform X1 [K08011]
* 110535299: neutrophil cytosol factor 2 isoform X1 [K08010]
* 100136240: neutrophil cytosolic factor 2 [K08010]
* ncf4 (100136241): neutrophil cytosol factor 4 [K08012]
* 118940334: neutrophil cytosol factor 4-like [K08012]

[Compounds on the reference map, across all species]
1-Phosphatidyl-1D-myo-inositol 3-phosphate

This pathway is Phagosome - Oncorhynchus mykiss (rainbow trout).
KEGG pathway omy04145
Class: Cellular Processes > Transport and catabolism

Phagocytosis is the process of taking in relatively large particles by a cell, and is a central mechanism in the tissue remodeling, inflammation, and defense against infectious agents. A phagosome is formed when the specific receptors on the phagocyte surface recognize ligands on the particle surface. After formation, nascent phagosomes progressively acquire digestive characteristics. This maturation of phagosomes involves regulated interaction with the other membrane organelles, including recycling endosomes, late endosomes and lysosomes. The fusion of phagosomes and lysosomes releases toxic products that kill most bacteria and degrade them into fragments. However, some bacteria have strategies to escape the bactericidal mechanisms associated with phagocytosis and survive within host phagocytes.

[Related pathways]
* Lysosome; Endocytosis; Toll-like receptor signaling pathway
